D-ribose degradation in Mannheimia bovis

Class: Carbohydrate metabolism. Proteins placed by automatic annotation (unreviewed entries).

Sub-pathway: D-ribose 5-phosphate from beta-D-ribopyranose
Step 1 of 2: D-ribose pyranase (EC 5.4.99.62). Genes: rbsD (ICJ55_04015, A0A7H1C4K6)
  beta-D-ribopyranose = beta-D-ribofuranose [RHEA:25432]
Step 2 of 2: ribokinase (EC 2.7.1.15). Genes: rbsK (ICJ55_04035, A0A7H1C4K9)
  D-ribose + ATP = D-ribose 5-phosphate + ADP + H(+) [RHEA:13697]
